Lipid metabolism > lipid trafficking > endoplasmic reticulum-plastid lipid transfer
Trochodendron aralioides, MapMan bin assignment (PLAZA 5.0)

Identifier: 5.8.2
Parent bin: Lipid metabolism > lipid trafficking
Child terms with annotated genes: Lipid metabolism > lipid trafficking > endoplasmic reticulum-plastid lipid transfer > phospholipid transverse translocation (21); Lipid metabolism > lipid trafficking > endoplasmic reticulum-plastid lipid transfer > TGD lipid importer complex (5); Lipid metabolism > lipid trafficking > endoplasmic reticulum-plastid lipid transfer > lipid trafficking cofactor (TGD4) (2); Lipid metabolism > lipid trafficking > endoplasmic reticulum-plastid lipid transfer > long-chain acyl-CoA synthetase (LACS9) (5)

Lipid metabolism > lipid trafficking > endoplasmic reticulum-plastid lipid transfer > phospholipid transverse translocation (21):
TAR374G0566, TAR636G1897, TAR371G0379, TAR369G0002, TAR507G0002, TAR623G0778, TAR622G0942, TAR629G2313, TAR374G0973, TAR624G1096, TAR722G0001, TAR629G2372, TAR374G1194, TAR624G1034, TAR636G3663, TAR627G0503, TAR374G0530, TAR622G0967, TAR512G0001, TAR383G0165, TAR636G3260

Lipid metabolism > lipid trafficking > endoplasmic reticulum-plastid lipid transfer > TGD lipid importer complex (5):
TAR362G0600, TAR369G0031, TAR375G0642, TAR623G0168, TAR623G1172

Lipid metabolism > lipid trafficking > endoplasmic reticulum-plastid lipid transfer > lipid trafficking cofactor (TGD4) (2):
- TAR374G1576
- TAR365G0012

Lipid metabolism > lipid trafficking > endoplasmic reticulum-plastid lipid transfer > long-chain acyl-CoA synthetase (LACS9) (5):
TAR381G0122, TAR381G1414, TAR517G0003, TAR626G1644, TAR628G1393
